Arginine and proline metabolism in Alicyclobacillus ferrooxydans TC 34
Subsystem of EMBL GEMs Alicyclobacillus ferrooxydans TC 34, a genome-scale metabolic model of Alicyclobacillus ferrooxydans TC 34. It holds 37 reactions and 34 genes.
The model file names no subsystems; reactions are grouped by the subsystem or pathway that their identifiers have in BiGG, VMH, KEGG or MetaCyc, so a group may be only a fragment of its pathway.

- N2-Acetyl-L-ornithine + H2O → Acetate + Ornithine in the cytosol. Acetylornithine deacetylase (EC 3.5.1.16), no gene assigned.
- Carbamoyl phosphate + Ornithine ⇌ L-Citrulline + H+ + Phosphate in the cytosol. Ornithine carbamoyltransferase (EC 2.1.3.3), encoded by WP_083485909.1.
- L-Aspartate + ATP + L-Citrulline → AMP + N(omega)-(L-Arginino)succinate + H+ + Diphosphate in the cytosol. Argininosuccinate synthase (EC 6.3.4.5), encoded by WP_054970012.1 or WP_083485889.1.
- N(omega)-(L-Arginino)succinate ⇌ L-Arginine + Fumarate in the cytosol. Argininosuccinate lyase (EC 4.3.2.1), encoded by WP_054967627.1 or WP_054968902.1.
- L-Arginine + H+ → Agmatine + CO2 in the cytosol. Arginine decarboxylase (EC 4.1.1.19), encoded by WP_054967884.1 or WP_054968357.1.
- Agmatine + H2O → Putrescine + Urea in the cytosol. Agmatinase (EC 3.5.3.11), encoded by WP_054969474.1 or WP_083486349.1.
- 2-Oxoglutarate + Putrescine → 4-Aminobutanal + L-Glutamate in the cytosol. Putrescine Transaminase (EC 2.6.1.82), no gene assigned.
- 4-Aminobutanal + H2O + Nicotinamide adenine dinucleotide → 4-Aminobutanoate + 2 H+ + Nicotinamide adenine dinucleotide - reduced in the cytosol. Aminobutyraldehyde dehydrogenase (EC 1.2.1.3), encoded by WP_054971523.1 or WP_083486536.1.
- 4-Aminobutanoate + 2-Oxoglutarate → L-Glutamate + Succinic semialdehyde in the cytosol. 4-aminobutyrate transaminase (EC 2.6.1.19), encoded by WP_054969720.1.
- Acetyl-CoA + L-Glutamate → N-Acetyl-L-glutamate + Coenzyme A + H+ in the cytosol. N-acetylglutamate synthase (EC 2.3.1.1), encoded by WP_054967626.1.
- N-Acetyl-L-glutamate + ATP → N-Acetyl-L-glutamyl 5-phosphate + ADP in the cytosol. Acetylglutamate kinase (EC 2.7.2.8), encoded by WP_054967625.1.
- N-Acetyl-L-glutamate 5-semialdehyde + Nicotinamide adenine dinucleotide phosphate + Phosphate ⇌ N-Acetyl-L-glutamyl 5-phosphate + H+ + Nicotinamide adenine dinucleotide phosphate - reduced in the cytosol. N-acetyl-g-glutamyl-phosphate reductase (EC 1.2.1.38), encoded by WP_054967732.1.
- N2-Acetyl-L-ornithine + 2-Oxoglutarate ⇌ N-Acetyl-L-glutamate 5-semialdehyde + L-Glutamate in the cytosol. Acetylornithine transaminase (EC 2.6.1.11), encoded by WP_083485888.1.
- ATP + L-Glutamate → ADP + L-Glutamate 5-phosphate in the cytosol. Glutamate 5-kinase (EC 2.7.2.11), encoded by WP_054970456.1.
- L-Glutamate 5-phosphate + H+ + Nicotinamide adenine dinucleotide phosphate - reduced → L-Glutamate 5-semialdehyde + Nicotinamide adenine dinucleotide phosphate + Phosphate in the cytosol. Glutamate-5-semialdehyde dehydrogenase (EC 1.2.1.41), encoded by WP_054970455.1.
- L-Glutamate 5-semialdehyde → 1-Pyrroline-5-carboxylate + H+ + H2O in the cytosol. L-glutamate 5-semialdehyde dehydratase (spontaneous), spontaneous (no gene).
- 1-Pyrroline-5-carboxylate + 2 H2O + Nicotinamide adenine dinucleotide → L-Glutamate + H+ + Nicotinamide adenine dinucleotide - reduced in the cytosol. 1-pyrroline-5-carboxylate dehydrogenase (EC 1.5.1.12), encoded by WP_054968023.1.
- L-Glutamate + 2-keto-4-methylthiobutyrate → 2-Oxoglutarate + L-Methionine in the cytosol. 2-keto-4-methylthiobutyrate transamination (EC 2.6.1.5, 2.6.1.57), encoded by WP_054968302.1.
- 2-Oxoglutarate + Ornithine → L-Glutamate + L-Glutamate 5-semialdehyde in the cytosol. Ornithine transaminase (EC 2.6.1.13), encoded by WP_054967988.1 or WP_083485888.1.
- 1-Pyrroline-5-carboxylate + 2 H+ + Nicotinamide adenine dinucleotide phosphate - reduced → Nicotinamide adenine dinucleotide phosphate + L-Proline in the cytosol. Pyrroline-5-carboxylate reductase (EC 1.5.1.2), encoded by WP_054969991.1 or WP_083485837.1.
- 1-Pyrroline-5-carboxylate + 2 H+ + Nicotinamide adenine dinucleotide - reduced → Nicotinamide adenine dinucleotide + L-Proline in the cytosol. Pyrroline-5-carboxylate reductase(nadh) (EC 1.5.99.8), encoded by WP_054969991.1.
- L-Glutamate 5-phosphate + H+ + Nicotinamide adenine dinucleotide - reduced → L-Glutamate 5-semialdehyde + Nicotinamide adenine dinucleotide + Phosphate in the cytosol. Glutamate 5 semialdehyde dehydrogenase (EC 1.2.1.41), encoded by WP_054970455.1.
- H2O + Nicotinamide adenine dinucleotide + Succinic semialdehyde → 2 H+ + Nicotinamide adenine dinucleotide - reduced + Succinate in the cytosol. Succinate-semialdehyde dehydrogenase (NAD) (EC 1.2.1.24), encoded by WP_054970550.1.
- H2O + Nicotinamide adenine dinucleotide phosphate + Succinic semialdehyde → 2 H+ + Nicotinamide adenine dinucleotide phosphate - reduced + Succinate in the cytosol. Succinate-semialdehyde dehydrogenase (NADP) (EC 1.2.1.79), encoded by WP_054970550.1.
- S-Adenosylmethioninamine + Putrescine → 5-Methylthioadenosine + H+ + Spermidine in the cytosol. Spermidine synthase (EC 2.5.1.16), encoded by WP_054970092.1.
- 5-Methylthioadenosine + H2O → 5-Methylthio-D-ribose + Adenine in the cytosol. Methylthioadenosine nucleosidase (EC 3.2.2.9), encoded by WP_054969628.1.
- 5-Methylthio-D-ribose + ATP → ADP + H+ + 5-Methylthio-5-deoxy-D-ribose 1-phosphate in the cytosol. 5-methylthioribose kinase (EC 2.7.1.100), encoded by WP_054967904.1.
- 5-Methylthio-5-deoxy-D-ribose 1-phosphate ⇌ 5-Methylthio-5-deoxy-D-ribulose 1-phosphate in the cytosol. 5-methylthioribose-1-phosphate isomerase (EC 5.3.1.23), encoded by WP_054967904.1 or WP_054968080.1.
- 5-Methylthio-5-deoxy-D-ribulose 1-phosphate → H2O + 2,3-diketo-5-methylthio-1-phosphopentane in the cytosol. 5-Methylthio-5-deoxy-D-ribulose 1-phosphate dehydratase (EC 4.2.1.109), encoded by WP_083485869.1.
- 5-Methylthioadenosine + Phosphate → Adenine + 5-Methylthio-5-deoxy-D-ribose 1-phosphate in the cytosol. 5  methylthioadenosine phosphorylase (EC 2.4.2.28), encoded by WP_083485978.1.
- L-Arginine + Pyruvate ⇌ L-Alanine + 2-Oxoarginine in the cytosol. L Arginine pyruvate transaminase (EC 2.6.1.84), encoded by WP_054969807.1.
- H+ + 2-Oxoarginine → CO2 + 4-Guanidinobutanal in the cytosol. Oxoarginine decarboxylase (EC 4.1.1.75), no gene assigned.
- H2O + Nicotinamide adenine dinucleotide + 4-Guanidinobutanal → 2 H+ + Nicotinamide adenine dinucleotide - reduced + 4 Guanidinobutanoate in the cytosol. 4 Guanidinobutanoate (EC 1.2.1.54), encoded by WP_054971523.1.
- H2O + 4 Guanidinobutanoate → 4-Aminobutanoate + Urea in the cytosol. 4-Guanidinobutanoate amidinohydrolase (EC 3.5.3.7), encoded by WP_054969474.1.
- H+ + Ornithine → CO2 + Putrescine in the cytosol. Ornithine Decarboxylase (EC 4.1.1.17), encoded by WP_054968357.1.
- S-Adenosyl-L-methionine + H+ → S-Adenosylmethioninamine + CO2 in the cytosol. Adenosylmethionine decarboxylase (EC 4.1.1.50), encoded by WP_054967998.1.
- 2 ATP + L-Glutamine + H2O + Bicarbonate → 2 ADP + Carbamoyl phosphate + L-Glutamate + 2 H+ + Phosphate in the cytosol. Carbamoyl-phosphate synthase (glutamine-hydrolysing) (EC 6.3.5.5), encoded by WP_054967675.1 and WP_054967676.1.